One subsystem of EMBL GEMs Gordonia bronchialis DSM 43247, a genome-scale metabolic model of Gordonia bronchialis DSM 43247: 3 reactions and 5 genes.
The model file names no subsystems; reactions are grouped by the subsystem or pathway that their identifiers have in BiGG, VMH, KEGG or MetaCyc, so a group may be only a fragment of its pathway.

- L-Alanine + H2O + Nicotinamide adenine dinucleotide => H+ + Nicotinamide adenine dinucleotide - reduced + Ammonium + Pyruvate in the cytosol. L-alanine dehydrogenase (EC 1.4.1.1), encoded by WP_012833973.1.
- Glyceraldehyde 3-phosphate + L-Glutamine + Alpha-D-Ribose 5-phosphate => L-Glutamate + H+ + 3 H2O + Phosphate + Pyridoxal 5'-phosphate in the cytosol. Pyridoxal-5-phosphate synthase, encoded by WP_012834093.1 and WP_012834098.1.
- N2-Acetyl-L-ornithine + L-Glutamate <=> N-Acetyl-L-glutamate + Ornithine in the cytosol. Ornithine transacetylase (EC 2.3.1.35), encoded by WP_012832561.1 or WP_012834571.1.

Subsystem: Amino Acid Metabolism